One subsystem of EMBL GEMs Loktanella pyoseonensis DSM 21424, a genome-scale metabolic model of Loktanella pyoseonensis DSM 21424: 113 reactions and 14 genes.
The model file names no subsystems; reactions are grouped by the subsystem or pathway that their identifiers have in BiGG, VMH, KEGG or MetaCyc, so a group may be only a fragment of its pathway.

1. 2-acyl-glycerophospho-ethanolamine acyltransferase (n-C12:0)
   2-Acyl-sn-glycero-3-phosphoethanolamine (n-C12:0) + ATP + Dodecanoate (n-C12:0) => AMP + Phosphatidylethanolamine (didodecanoyl, n-C12:0) + Diphosphate  (cytosol)
   Genes: WP_090109408.1

2. 2-acyl-glycerophospho-ethanolamine acyltransferase (n-C14:0)
   2-Acyl-sn-glycero-3-phosphoethanolamine (n-C14:0) + ATP + Tetradecanoate (n-C14:0) => AMP + Phosphatidylethanolamine (ditetradecanoyl, n-C14:0) + Diphosphate  (cytosol)
   Genes: WP_090109408.1

3. Acyl-(acyl carrier protein):phosphate acyltransferase (C12:0)
   Dodecanoyl-ACP (n-C12:0ACP) + H+ + Phosphate => Acyl carrier protein + Dodecanoly-phosphate (n-C12:0)  (cytosol)
   Genes: WP_090109925.1 or (WP_017929475.1 and WP_090109925.1)

4. Acyl-phosphate:glycerol-3-phosphate acyltransferase (C12:0)
   Dodecanoly-phosphate (n-C12:0) + Glycerol 3-phosphate => 1-dodecanoyl-sn-glycerol 3-phosphate + H+ + Phosphate  (cytosol)
   Genes: WP_090114669.1

5. 1-tetradecanoyl-sn-glycerol 3-phosphate O-acyltransferase (n-C12:0), EC 2.3.1.51
   1-dodecanoyl-sn-glycerol 3-phosphate + Dodecanoyl-ACP (n-C12:0ACP) => Acyl carrier protein + 1,2-didodecanoyl-sn-glycerol 3-phosphate  (cytosol)

6. CDP-diacylglycerol synthetase (n-C12:0), EC 2.7.7.41
   CTP + H+ + 1,2-didodecanoyl-sn-glycerol 3-phosphate => CDP-1,2-didodecanoylglycerol + Diphosphate  (cytosol)
   Genes: WP_090109523.1

7. Phosphatidylglycerol synthase (n-C12:0), EC 2.7.8.5
   CDP-1,2-didodecanoylglycerol + Glycerol 3-phosphate => CMP + H+ + Phosphatidylglycerophosphate (didodecanoyl, n-C12:0)  (cytosol)
   Genes: WP_090114748.1

8. Phosphatidylglycerol phosphate phosphatase (n-C14:0), EC 3.1.3.27
   H2O + Phosphatidylglycerophosphate (didodecanoyl, n-C12:0) => Phosphatidylglycerol (didodecanoyl, n-C12:0) + Phosphate  (cytosol)
   Genes: WP_090109675.1

9. Acyl-(acyl carrier protein):phosphate acyltransferase (C14:0)
   H+ + Myristoyl-ACP (n-C14:0ACP) + Phosphate => Acyl carrier protein + Tetradecanoyl-phosphate (n-C14:0)  (cytosol)
   Genes: WP_090109925.1 or (WP_017929475.1 and WP_090109925.1)

10. Acyl-phosphate:glycerol-3-phosphate acyltransferase (C14:0)
   Glycerol 3-phosphate + Tetradecanoyl-phosphate (n-C14:0) => 1-tetradecanoyl-sn-glycerol 3-phosphate + H+ + Phosphate  (cytosol)
   Genes: WP_090114669.1

11. 1-tetradecanoyl-sn-glycerol 3-phosphate O-acyltransferase (n-C14:0), EC 2.3.1.51
   1-tetradecanoyl-sn-glycerol 3-phosphate + Myristoyl-ACP (n-C14:0ACP) => Acyl carrier protein + 1,2-ditetradecanoyl-sn-glycerol 3-phosphate  (cytosol)

12. CDP-diacylglycerol synthetase (n-C14:0), EC 2.7.7.41
   CTP + H+ + 1,2-ditetradecanoyl-sn-glycerol 3-phosphate => CDP-1,2-ditetradecanoylglycerol + Diphosphate  (cytosol)
   Genes: WP_090109523.1

13. Phosphatidylglycerol synthase (n-C14:0)
   CDP-1,2-ditetradecanoylglycerol + Glycerol 3-phosphate => CMP + H+ + Phosphatidylglycerophosphate (ditetradecanoyl, n-C14:0)  (cytosol)

14. Phosphatidylglycerol phosphate phosphatase (n-C14:0)
   H2O + Phosphatidylglycerophosphate (ditetradecanoyl, n-C14:0) => Phosphatidylglycerol (ditetradecanoyl, n-C14:0) + Phosphate  (cytosol)
   Genes: WP_090109675.1

15. Acyl-(acyl carrier protein):phosphate acyltransferase (C14:1)
   H+ + Phosphate + Cis-tetradec-7-enoyl-[acyl-carrier protein] (n-C14:1) => Acyl carrier protein + Tetradecanoyl-phosphate (n-C14:1)  (cytosol)
   Genes: WP_090109925.1 or (WP_017929475.1 and WP_090109925.1)

16. Acyl-phosphate:glycerol-3-phosphate acyltransferase (C14:1)
   Glycerol 3-phosphate + Tetradecanoyl-phosphate (n-C14:1) => 1-tetradec-7-enoyl-sn-glycerol 3-phosphate + H+ + Phosphate  (cytosol)
   Genes: WP_090114669.1

17. 1-tetradec-7-enoyl-sn-glycerol 3-phosphate O-acyltransferase (n-C14:1), EC 2.3.1.51
   1-tetradec-7-enoyl-sn-glycerol 3-phosphate + Cis-tetradec-7-enoyl-[acyl-carrier protein] (n-C14:1) => Acyl carrier protein + 1,2-ditetradec-7-enoyl-sn-glycerol 3-phosphate  (cytosol)

18. CDP-diacylglycerol synthetase (n-C14:1), EC 2.7.7.41
   CTP + H+ + 1,2-ditetradec-7-enoyl-sn-glycerol 3-phosphate => CDP-1,2-ditetradec-7-enoylglycerol + Diphosphate  (cytosol)
   Genes: WP_090109523.1

19. Phosphatidylglycerol synthase (n-C14:1)
   CDP-1,2-ditetradec-7-enoylglycerol + Glycerol 3-phosphate => CMP + H+ + Phosphatidylglycerophosphate (ditetradec-7-enoyl, n-C14:1)  (cytosol)

20. Phosphatidylglycerol phosphate phosphatase (n-C14:1)
   H2O + Phosphatidylglycerophosphate (ditetradec-7-enoyl, n-C14:1) => Phosphatidylglycerol (ditetradec-7-enoyl, n-C14:1) + Phosphate  (cytosol)
   Genes: WP_090109675.1

21. Acyl-(acyl carrier protein):phosphate acyltransferase (C16:0)
   H+ + Palmitoyl-ACP (n-C16:0ACP) + Phosphate => Acyl carrier protein + Hexadecanoyl-phosphate (n-C16:0)  (cytosol)
   Genes: WP_090109925.1 or (WP_017929475.1 and WP_090109925.1)

22. Acyl-phosphate:glycerol-3-phosphate acyltransferase (C16:0)
   Glycerol 3-phosphate + Hexadecanoyl-phosphate (n-C16:0) => 1-hexadecanoyl-sn-glycerol 3-phosphate + H+ + Phosphate  (cytosol)
   Genes: WP_090114669.1

23. 1-hexadecanoyl-sn-glycerol 3-phosphate O-acyltransferase (n-C16:0), EC 2.3.1.51
   1-hexadecanoyl-sn-glycerol 3-phosphate + Palmitoyl-ACP (n-C16:0ACP) => Acyl carrier protein + 1,2-dihexadecanoyl-sn-glycerol 3-phosphate  (cytosol)

24. CDP-diacylglycerol synthetase (n-C16:0), EC 2.7.7.41
   CTP + H+ + 1,2-dihexadecanoyl-sn-glycerol 3-phosphate => CDP-1,2-dihexadecanoylglycerol + Diphosphate  (cytosol)
   Genes: WP_090109523.1

25. Phosphatidylglycerol synthase (n-C16:0), EC 2.7.8.5
   CDP-1,2-dihexadecanoylglycerol + Glycerol 3-phosphate => CMP + H+ + Phosphatidylglycerophosphate (dihexadecanoyl, n-C16:0)  (cytosol)
   Genes: WP_090114748.1

26. Phosphatidylglycerol phosphate phosphatase (n-C16:0), EC 3.1.3.27
   H2O + Phosphatidylglycerophosphate (dihexadecanoyl, n-C16:0) => Phosphatidylglycerol (dihexadecanoyl, n-C16:0) + Phosphate  (cytosol)
   Genes: WP_090109675.1

27. Phosphatidylserine syntase (n-C16:0), EC 2.7.8.8
   CDP-1,2-dihexadecanoylglycerol + L-Serine => CMP + H+ + Phosphatidylserine (dihexadecanoyl, n-C16:0)  (cytosol)

28. Phosphatidylserine decarboxylase (n-C16:0), EC 4.1.1.65
   H+ + Phosphatidylserine (dihexadecanoyl, n-C16:0) => CO2 + Phosphatidylethanolamine (dihexadecanoyl, n-C16:0)  (cytosol)

29. Acyl-(acyl carrier protein):phosphate acyltransferase (C16:1)
   H+ + Cis-hexadec-9-enoyl-[acyl-carrier protein] (n-C16:1) + Phosphate => Acyl carrier protein + Hexadecanoyl-phosphate (n-C16:1)  (cytosol)
   Genes: WP_090109925.1 or (WP_017929475.1 and WP_090109925.1)

30. Acyl-phosphate:glycerol-3-phosphate acyltransferase (C16:1)
   Glycerol 3-phosphate + Hexadecanoyl-phosphate (n-C16:1) => 1-hexadec-9-enoyl-sn-glycerol 3-phosphate + H+ + Phosphate  (cytosol)
   Genes: WP_090114669.1

31. 1-hexadec-7-enoyl-sn-glycerol 3-phosphate O-acyltransferase (n-C16:1), EC 2.3.1.51
   1-hexadec-9-enoyl-sn-glycerol 3-phosphate + Cis-hexadec-9-enoyl-[acyl-carrier protein] (n-C16:1) => Acyl carrier protein + 1,2-dihexadec-9-enoyl-sn-glycerol 3-phosphate  (cytosol)

32. CDP-diacylglycerol synthetase (n-C16:1), EC 2.7.7.41
   CTP + H+ + 1,2-dihexadec-9-enoyl-sn-glycerol 3-phosphate => CDP-1,2-dihexadec-9-enoylglycerol + Diphosphate  (cytosol)
   Genes: WP_090109523.1

33. Phosphatidylglycerol synthase (n-C16:1), EC 2.7.8.5
   CDP-1,2-dihexadec-9-enoylglycerol + Glycerol 3-phosphate => CMP + H+ + Phosphatidylglycerophosphate (dihexadec-9-enoyl, n-C16:1)  (cytosol)
   Genes: WP_090114748.1

34. Phosphatidylglycerol phosphate phosphatase (n-C16:1), EC 3.1.3.27
   H2O + Phosphatidylglycerophosphate (dihexadec-9-enoyl, n-C16:1) => Phosphatidylglycerol (dihexadec-9-enoyl, n-C16:1) + Phosphate  (cytosol)
   Genes: WP_090109675.1

35. Acyl-(acyl carrier protein):phosphate acyltransferase (C18:0)
   H+ + Octadecanoyl-ACP (n-C18:0ACP) + Phosphate => Acyl carrier protein + Octadecanoyl-phosphate (n-C18:0)  (cytosol)
   Genes: WP_090109925.1 or (WP_017929475.1 and WP_090109925.1)

36. Acyl-phosphate:glycerol-3-phosphate acyltransferase (C18:0)
   Glycerol 3-phosphate + Octadecanoyl-phosphate (n-C18:0) => 1-octadecanoyl-sn-glycerol 3-phosphate + H+ + Phosphate  (cytosol)
   Genes: WP_090114669.1

37. 1-octadecanoyl-sn-glycerol 3-phosphate O-acyltransferase (n-C18:0), EC 2.3.1.51
   1-octadecanoyl-sn-glycerol 3-phosphate + Octadecanoyl-ACP (n-C18:0ACP) => Acyl carrier protein + 1,2-dioctadecanoyl-sn-glycerol 3-phosphate  (cytosol)

38. CDP-diacylglycerol synthetase (n-C18:0), EC 2.7.7.41
   CTP + H+ + 1,2-dioctadecanoyl-sn-glycerol 3-phosphate => CDP-1,2-dioctadecanoylglycerol + Diphosphate  (cytosol)
   Genes: WP_090109523.1

39. Phosphatidylglycerol synthase (n-C18:0), EC 2.7.8.5
   CDP-1,2-dioctadecanoylglycerol + Glycerol 3-phosphate => CMP + H+ + Phosphatidylglycerophosphate (dioctadecanoyl, n-C18:0)  (cytosol)
   Genes: WP_090114748.1

40. Phosphatidylglycerol phosphate phosphatase (n-C18:0), EC 3.1.3.27
   H2O + Phosphatidylglycerophosphate (dioctadecanoyl, n-C18:0) => Phosphatidylglycerol (dioctadecanoyl, n-C18:0) + Phosphate  (cytosol)
   Genes: WP_090109675.1

41. Phosphatidylserine syntase (n-C18:0), EC 2.7.8.8
   CDP-1,2-dioctadecanoylglycerol + L-Serine => CMP + H+ + Phosphatidylserine (dioctadecanoyl, n-C18:0)  (cytosol)

42. Phosphatidylserine decarboxylase (n-C18:0), EC 4.1.1.65
   H+ + Phosphatidylserine (dioctadecanoyl, n-C18:0) => CO2 + Phosphatidylethanolamine (dioctadecanoyl, n-C18:0)  (cytosol)

43. Acyl-(acyl carrier protein):phosphate acyltransferase (C18:1)
   H+ + Cis-octadec-11-enoyl-[acyl-carrier protein] (n-C18:1) + Phosphate => Acyl carrier protein + Octadecanoyl-phosphate (n-C18:1)  (cytosol)
   Genes: WP_090109925.1 or (WP_017929475.1 and WP_090109925.1)

44. Acyl-phosphate:glycerol-3-phosphate acyltransferase (C18:1)
   Glycerol 3-phosphate + Octadecanoyl-phosphate (n-C18:1) => 1-octadec-11-enoyl-sn-glycerol 3-phosphate + H+ + Phosphate  (cytosol)
   Genes: WP_090114669.1

45. 1-octadec-7-enoyl-sn-glycerol 3-phosphate O-acyltransferase (n-C18:1), EC 2.3.1.51
   1-octadec-11-enoyl-sn-glycerol 3-phosphate + Cis-octadec-11-enoyl-[acyl-carrier protein] (n-C18:1) => Acyl carrier protein + 1,2-dioctadec-11-enoyl-sn-glycerol 3-phosphate  (cytosol)

46. CDP-diacylglycerol synthetase (n-C18:1), EC 2.7.7.41
   CTP + H+ + 1,2-dioctadec-11-enoyl-sn-glycerol 3-phosphate => CDP-1,2-dioctadec-11-enoylglycerol + Diphosphate  (cytosol)
   Genes: WP_090109523.1

47. Phosphatidylglycerol synthase (n-C18:1), EC 2.7.8.5
   CDP-1,2-dioctadec-11-enoylglycerol + Glycerol 3-phosphate => CMP + H+ + Phosphatidylglycerophosphate (dioctadec-11-enoyl, n-C18:1)  (cytosol)
   Genes: WP_090114748.1

48. Phosphatidylglycerol phosphate phosphatase (n-C18:1), EC 3.1.3.27
   H2O + Phosphatidylglycerophosphate (dioctadec-11-enoyl, n-C18:1) => Phosphatidylglycerol (dioctadec-11-enoyl, n-C18:1) + Phosphate  (cytosol)
   Genes: WP_090109675.1

49. Lysophospholipase L2 (2-acylglycerophosphotidate, n-C14:1), EC 3.1.1.5
   2-tetradec-7-enoyl-sn-glycerol 3-phosphate + H2O => Glycerol 3-phosphate + 2 H+ + Tetradecenoate (n-C14:1)  (cytosol)
   Genes: WP_090111098.1

50. Glycerol-3-phosphate acyltransferase (C12:0), EC 2.3.1.15
   Dodecanoyl-ACP (n-C12:0ACP) + Glycerol 3-phosphate => 1-dodecanoyl-sn-glycerol 3-phosphate + Acyl carrier protein  (cytosol)
   Genes: WP_090110438.1

51. Glycerol-3-phosphate acyltransferase (C16:0), EC 2.3.1.15
   Glycerol 3-phosphate + Palmitoyl-ACP (n-C16:0ACP) => 1-hexadecanoyl-sn-glycerol 3-phosphate + Acyl carrier protein  (cytosol)
   Genes: WP_090110438.1

52. Glycerol-3-phosphate acyltransferase (C16:1), EC 2.3.1.15
   Glycerol 3-phosphate + Cis-hexadec-9-enoyl-[acyl-carrier protein] (n-C16:1) => 1-hexadec-9-enoyl-sn-glycerol 3-phosphate + Acyl carrier protein  (cytosol)
   Genes: WP_090110438.1

53. Glycerol-3-phosphate acyltransferase (C18:0), EC 2.3.1.15
   Glycerol 3-phosphate + Octadecanoyl-ACP (n-C18:0ACP) => 1-octadecanoyl-sn-glycerol 3-phosphate + Acyl carrier protein  (cytosol)
   Genes: WP_090110438.1

54. Glycerol-3-phosphate acyltransferase (C18:1), EC 2.3.1.15
   Glycerol 3-phosphate + Cis-octadec-11-enoyl-[acyl-carrier protein] (n-C18:1) => 1-octadec-11-enoyl-sn-glycerol 3-phosphate + Acyl carrier protein  (cytosol)
   Genes: WP_090110438.1

55. Glycerol-3-phosphate dehydrogenase (NAD), EC 1.1.1.94
   Glycerol 3-phosphate + NAD+ <=> Dihydroxyacetone phosphate + H+ + NADH  (cytosol)
   Genes: WP_090111880.1

56. Glycerol-3-phosphate dehydrogenase (NADP), EC 1.1.1.94
   Dihydroxyacetone phosphate + H+ + NADPH => Glycerol 3-phosphate + NADP+  (cytosol)
   Genes: WP_090111880.1

57. 2-acyl-glycerophospho-ethanolamine acyltransferase (n-C14:1)
   2-Acyl-sn-glycero-3-phosphoethanolamine (n-C14:1) + ATP + Tetradecenoate (n-C14:1) => AMP + Phosphatidylethanolamine (ditetradec-7-enoyl, n-C14:1) + Diphosphate  (cytosol)
   Genes: WP_090109408.1

58. Lysophospholipase L2 (2-acylglycerophosphotidate, n-C16:0), EC 3.1.1.5
   2-hexadecanoyl-sn-glycerol 3-phosphate + H2O => Glycerol 3-phosphate + 2 H+ + Hexadecanoate (n-C16:0)  (cytosol)
   Genes: WP_090111098.1

59. 2-acyl-glycerophospho-ethanolamine acyltransferase (n-C16:0), EC 2.3.1.40
   2-Acyl-sn-glycero-3-phosphoethanolamine (n-C16:0) + ATP + Hexadecanoate (n-C16:0) => AMP + Phosphatidylethanolamine (dihexadecanoyl, n-C16:0) + Diphosphate  (cytosol)
   Genes: WP_090109408.1

60. Lysophospholipase L2 (2-acylglycerophosphotidate, n-C16:1)
   2-hexadec-9-enoyl-sn-glycerol 3-phosphate + H2O => Glycerol 3-phosphate + 2 H+ + Hexadecenoate (n-C16:1)  (cytosol)
   Genes: WP_090111098.1

61. 2-acyl-glycerophospho-ethanolamine acyltransferase (n-C16:1)
   2-Acyl-sn-glycero-3-phosphoethanolamine (n-C16:1) + ATP + Hexadecenoate (n-C16:1) => AMP + Phosphatidylethanolamine (dihexadec-9enoyl, n-C16:1) + Diphosphate  (cytosol)
   Genes: WP_090109408.1

62. Lysophospholipase L2 (2-acylglycerophosphotidate, n-C18:1)
   2-octadec-11-enoyl-sn-glycerol 3-phosphate + H2O => Glycerol 3-phosphate + 2 H+ + Octadecenoate (n-C18:1)  (cytosol)
   Genes: WP_090111098.1

63. 2-acyl-glycerophospho-ethanolamine acyltransferase (n-C18:1)
   2-Acyl-sn-glycero-3-phosphoethanolamine (n-C18:1) + ATP + Octadecenoate (n-C18:1) => AMP + Phosphatidylethanolamine (dioctadec-11-enoyl, n-C18:1) + Diphosphate  (cytosol)
   Genes: WP_090109408.1

64. Lysophospholipase L2 (2-acylglycerophosphoethanolamine, n-C16:0), EC 3.1.1.5
   2-Acyl-sn-glycero-3-phosphoethanolamine (n-C16:0) + H2O => Sn-Glycero-3-phosphoethanolamine + H+ + Hexadecanoate (n-C16:0)  (cytosol)
   Genes: WP_090111098.1

65. Glycerophosphodiester phosphodiesterase (Glycerophosphoethanolamine), EC 3.1.4.46
   Sn-Glycero-3-phosphoethanolamine + H2O => Ethanolamine + Glycerol 3-phosphate + H+  (cytosol)
   Genes: WP_090112249.1 or WP_090115273.1

66. Lysophospholipase L2 (2-acylglycerophosphoethanolamine, n-C18:0), EC 3.1.1.5
   2-Acyl-sn-glycero-3-phosphoethanolamine (n-C18:0) + H2O => Sn-Glycero-3-phosphoethanolamine + H+ + Octadecanoate (n-C18:0)  (cytosol)
   Genes: WP_090111098.1

67. Lysophospholipase L2 (2-acylglycerophosphoglycerol, n-C18:1)
   2-Acyl-sn-glycero-3-phosphoglycerol (n-C18:1) + H2O => Glycerophosphoglycerol + H+ + Octadecenoate (n-C18:1)  (cytosol)
   Genes: WP_090111098.1

68. Glycerophosphodiester phosphodiesterase (Glycerophosphoglycerol), EC 3.1.4.46
   Glycerophosphoglycerol + H2O => Glycerol + Glycerol 3-phosphate + H+  (cytosol)
   Genes: WP_090112249.1

69. Phosphatidylglycerol phosphate phosphatase (periplasm, n-C14:0), EC 3.1.3.27
   H2O + Phosphatidylglycerophosphate (didodecanoyl, n-C12:0) => Phosphatidylglycerol (didodecanoyl, n-C12:0) + Phosphate  (periplasm)
   Genes: WP_090109675.1

70. Cardiolipin synthase (periplasmic, n-C12:0)
   2 Phosphatidylglycerol (didodecanoyl, n-C12:0) <=> Cardiolipin (tetradodecanoyl, n-C12:0) + Glycerol  (periplasm)
   Genes: WP_090114609.1

71. Cardiolipin hydrolase (periplasm, n-C12:0)
   Cardiolipin (tetradodecanoyl, n-C12:0) + H2O => H+ + 1,2-didodecanoyl-sn-glycerol 3-phosphate + Phosphatidylglycerol (didodecanoyl, n-C12:0)  (periplasm)

72. Phospholipase A2 (phosphatidate, n-C12:0) (periplasm), EC 3.1.1.4
   H2O + 1,2-didodecanoyl-sn-glycerol 3-phosphate => 1-dodecanoyl-sn-glycerol 3-phosphate + Dodecanoate (n-C12:0) + H+  (periplasm)

73. Lysophospholipase L1 (2-acylglycerophosphotidate, n-C12:0) (periplasm), EC 3.1.1.5
   1-dodecanoyl-sn-glycerol 3-phosphate + H2O => Dodecanoate (n-C12:0) + Glycerol 3-phosphate + H+  (periplasm)
   Genes: WP_090112834.1

74. Cardiolipin synthase (periplasmic, n-C14:0)
   2 Phosphatidylglycerol (ditetradecanoyl, n-C14:0) <=> Cardiolipin (tetratetradecanoyl, n-C14:0) + Glycerol  (periplasm)
   Genes: WP_090114609.1

75. Cardiolipin hydrolase (periplasm, n-C14:0)
   Cardiolipin (tetratetradecanoyl, n-C14:0) + H2O => H+ + 1,2-ditetradecanoyl-sn-glycerol 3-phosphate + Phosphatidylglycerol (ditetradecanoyl, n-C14:0)  (periplasm)

76. Phospholipase A2 (phosphatidate, n-C14:0) (periplasm), EC 3.1.1.4
   H2O + 1,2-ditetradecanoyl-sn-glycerol 3-phosphate => 1-tetradecanoyl-sn-glycerol 3-phosphate + H+ + Tetradecanoate (n-C14:0)  (periplasm)

77. Lysophospholipase L1 (2-acylglycerophosphotidate, n-C14:0) (periplasm), EC 3.1.1.5
   1-tetradecanoyl-sn-glycerol 3-phosphate + H2O => Glycerol 3-phosphate + H+ + Tetradecanoate (n-C14:0)  (periplasm)
   Genes: WP_090112834.1

78. Cardiolipin synthase (periplasmic, n-C14:1)
   2 Phosphatidylglycerol (ditetradec-7-enoyl, n-C14:1) <=> Cardiolipin (tetratetradec-7-enoyl, n-C14:1) + Glycerol  (periplasm)
   Genes: WP_090114609.1

79. Cardiolipin hydrolase (periplasm, n-C14:1)
   Cardiolipin (tetratetradec-7-enoyl, n-C14:1) + H2O => H+ + 1,2-ditetradec-7-enoyl-sn-glycerol 3-phosphate + Phosphatidylglycerol (ditetradec-7-enoyl, n-C14:1)  (periplasm)

80. Phospholipase A1 (phosphatidate, n-C14:1) (periplasm), EC 3.1.1.32
   H2O + 1,2-ditetradec-7-enoyl-sn-glycerol 3-phosphate => 2-tetradec-7-enoyl-sn-glycerol 3-phosphate + Tetradecenoate (n-C14:1)  (periplasm)

81. Phospholipase A2 (phosphatidate, n-C14:1) (periplasm), EC 3.1.1.4
   H2O + 1,2-ditetradec-7-enoyl-sn-glycerol 3-phosphate => 1-tetradec-7-enoyl-sn-glycerol 3-phosphate + H+ + Tetradecenoate (n-C14:1)  (periplasm)

82. Lysophospholipase L1 (2-acylglycerophosphotidate, n-C14:1) (periplasm), EC 3.1.1.5
   1-tetradec-7-enoyl-sn-glycerol 3-phosphate + H2O => Glycerol 3-phosphate + H+ + Tetradecenoate (n-C14:1)  (periplasm)
   Genes: WP_090112834.1

83. Cardiolipin synthase (periplasmic, n-C16:0)
   2 Phosphatidylglycerol (dihexadecanoyl, n-C16:0) <=> Cardiolipin (tetrahexadecanoyl, n-C16:0) + Glycerol  (periplasm)
   Genes: WP_090114609.1

84. Cardiolipin hydrolase (periplasm, n-C16:0)
   Cardiolipin (tetrahexadecanoyl, n-C16:0) + H2O => H+ + 1,2-dihexadecanoyl-sn-glycerol 3-phosphate + Phosphatidylglycerol (dihexadecanoyl, n-C16:0)  (periplasm)

85. Phospholipase A1 (phosphatidate, n-C16:0) (periplasm), EC 3.1.1.32
   H2O + 1,2-dihexadecanoyl-sn-glycerol 3-phosphate => 2-hexadecanoyl-sn-glycerol 3-phosphate + Hexadecanoate (n-C16:0)  (periplasm)

86. Phospholipase A2 (phosphatidate, n-C16:0) (periplasm), EC 3.1.1.4
   H2O + 1,2-dihexadecanoyl-sn-glycerol 3-phosphate => 1-hexadecanoyl-sn-glycerol 3-phosphate + H+ + Hexadecanoate (n-C16:0)  (periplasm)

87. Lysophospholipase L1 (2-acylglycerophosphotidate, n-C16:0) (periplasm), EC 3.1.1.5
   1-hexadecanoyl-sn-glycerol 3-phosphate + H2O => Glycerol 3-phosphate + H+ + Hexadecanoate (n-C16:0)  (periplasm)
   Genes: WP_090112834.1

88. Cardiolipin synthase (periplasmic, n-C16:1)
   2 Phosphatidylglycerol (dihexadec-9-enoyl, n-C16:1) <=> Cardiolipin (tetrahexadec-9-enoyl, n-C16:1) + Glycerol  (periplasm)
   Genes: WP_090114609.1

89. Cardiolipin hydrolase (periplasm, n-C16:1)
   Cardiolipin (tetrahexadec-9-enoyl, n-C16:1) + H2O => H+ + 1,2-dihexadec-9-enoyl-sn-glycerol 3-phosphate + Phosphatidylglycerol (dihexadec-9-enoyl, n-C16:1)  (periplasm)

90. Phospholipase A1 (phosphatidate, n-C16:1) (periplasm)
   H2O + 1,2-dihexadec-9-enoyl-sn-glycerol 3-phosphate => 2-hexadec-9-enoyl-sn-glycerol 3-phosphate + Hexadecenoate (n-C16:1)  (periplasm)

91. Phospholipase A2 (phosphatidate, n-C16:1) (periplasm)
   H2O + 1,2-dihexadec-9-enoyl-sn-glycerol 3-phosphate => 1-hexadec-9-enoyl-sn-glycerol 3-phosphate + H+ + Hexadecenoate (n-C16:1)  (periplasm)

92. Lysophospholipase L1 (2-acylglycerophosphotidate, n-C16:1) (periplasm)
   1-hexadec-9-enoyl-sn-glycerol 3-phosphate + H2O => Glycerol 3-phosphate + H+ + Hexadecenoate (n-C16:1)  (periplasm)
   Genes: WP_090112834.1

93. Cardiolipin synthase (periplasmic, n-C18:0)
   2 Phosphatidylglycerol (dioctadecanoyl, n-C18:0) <=> Cardiolipin (tetraoctadecanoyl, n-C18:0) + Glycerol  (periplasm)
   Genes: WP_090114609.1

94. Cardiolipin hydrolase (periplasm, n-C18:0)
   Cardiolipin (tetraoctadecanoyl, n-C18:0) + H2O => H+ + 1,2-dioctadecanoyl-sn-glycerol 3-phosphate + Phosphatidylglycerol (dioctadecanoyl, n-C18:0)  (periplasm)

95. Phospholipase A2 (phosphatidate, n-C18:0) (periplasm), EC 3.1.1.4
   H2O + 1,2-dioctadecanoyl-sn-glycerol 3-phosphate => 1-octadecanoyl-sn-glycerol 3-phosphate + H+ + Octadecanoate (n-C18:0)  (periplasm)

96. Lysophospholipase L1 (2-acylglycerophosphotidate, n-C18:0) (periplasm), EC 3.1.1.5
   1-octadecanoyl-sn-glycerol 3-phosphate + H2O => Glycerol 3-phosphate + H+ + Octadecanoate (n-C18:0)  (periplasm)
   Genes: WP_090112834.1

97. Cardiolipin synthase (periplasmic, n-C18:1)
   2 Phosphatidylglycerol (dioctadec-11-enoyl, n-C18:1) <=> Cardiolipin (tetraoctadec-11-enoyl, n-C18:1) + Glycerol  (periplasm)
   Genes: WP_090114609.1

98. Cardiolipin hydrolase (periplasm, n-C18:1)
   Cardiolipin (tetraoctadec-11-enoyl, n-C18:1) + H2O => H+ + 1,2-dioctadec-11-enoyl-sn-glycerol 3-phosphate + Phosphatidylglycerol (dioctadec-11-enoyl, n-C18:1)  (periplasm)

99. Phospholipase A1 (phosphatidate, n-C18:1) (periplasm)
   H2O + 1,2-dioctadec-11-enoyl-sn-glycerol 3-phosphate => 2-octadec-11-enoyl-sn-glycerol 3-phosphate + Octadecenoate (n-C18:1)  (periplasm)

100. Phospholipase A1 (phosphatidylglycerol, n-C18:1) (periplasm)
   H2O + Phosphatidylglycerol (dioctadec-11-enoyl, n-C18:1) => 2-Acyl-sn-glycero-3-phosphoglycerol (n-C18:1) + H+ + Octadecenoate (n-C18:1)  (periplasm)

101. Phosphatidylglycerol phosphate phosphatase (periplasm, n-C14:0)
   H2O + Phosphatidylglycerophosphate (ditetradecanoyl, n-C14:0) => Phosphatidylglycerol (ditetradecanoyl, n-C14:0) + Phosphate  (periplasm)
   Genes: WP_090109675.1

102. Phosphatidylglycerol phosphate phosphatase (periplasm, n-C14:1)
   H2O + Phosphatidylglycerophosphate (ditetradec-7-enoyl, n-C14:1) => Phosphatidylglycerol (ditetradec-7-enoyl, n-C14:1) + Phosphate  (periplasm)
   Genes: WP_090109675.1

103. Phosphatidylglycerol phosphate phosphatase (periplasm, n-C16:0), EC 3.1.3.27
   H2O + Phosphatidylglycerophosphate (dihexadecanoyl, n-C16:0) => Phosphatidylglycerol (dihexadecanoyl, n-C16:0) + Phosphate  (periplasm)
   Genes: WP_090109675.1

104. Phosphatidylglycerol phosphate phosphatase (periplasm, n-C16:1), EC 3.1.3.27
   H2O + Phosphatidylglycerophosphate (dihexadec-9-enoyl, n-C16:1) => Phosphatidylglycerol (dihexadec-9-enoyl, n-C16:1) + Phosphate  (periplasm)
   Genes: WP_090109675.1

105. Phosphatidylglycerol phosphate phosphatase (periplasm, n-C18:0), EC 3.1.3.27
   H2O + Phosphatidylglycerophosphate (dioctadecanoyl, n-C18:0) => Phosphatidylglycerol (dioctadecanoyl, n-C18:0) + Phosphate  (periplasm)
   Genes: WP_090109675.1

106. Phosphatidylglycerol phosphate phosphatase (periplasm, n-C18:1), EC 3.1.3.27
   H2O + Phosphatidylglycerophosphate (dioctadec-11-enoyl, n-C18:1) => Phosphatidylglycerol (dioctadec-11-enoyl, n-C18:1) + Phosphate  (periplasm)
   Genes: WP_090109675.1

107. Phospholipase A1 (phosphatidylethanolamine, n-C12:0) (periplasm)
   H2O + Phosphatidylethanolamine (didodecanoyl, n-C12:0) => 2-Acyl-sn-glycero-3-phosphoethanolamine (n-C12:0) + Dodecanoate (n-C12:0) + H+  (periplasm)

108. Phospholipase A1 (phosphatidylethanolamine, n-C14:0) (periplasm)
   H2O + Phosphatidylethanolamine (ditetradecanoyl, n-C14:0) => 2-Acyl-sn-glycero-3-phosphoethanolamine (n-C14:0) + H+ + Tetradecanoate (n-C14:0)  (periplasm)

109. Phospholipase A1 (phosphatidylethanolamine, n-C14:1) (periplasm)
   H2O + Phosphatidylethanolamine (ditetradec-7-enoyl, n-C14:1) => 2-Acyl-sn-glycero-3-phosphoethanolamine (n-C14:1) + H+ + Tetradecenoate (n-C14:1)  (periplasm)

110. Phospholipase A1 (phosphatidylethanolamine, n-C16:0) (periplasm), EC 3.1.1.32
   H2O + Phosphatidylethanolamine (dihexadecanoyl, n-C16:0) => 2-Acyl-sn-glycero-3-phosphoethanolamine (n-C16:0) + H+ + Hexadecanoate (n-C16:0)  (periplasm)

111. Phospholipase A1 (phosphatidylethanolamine, n-C16:1) (periplasm)
   H2O + Phosphatidylethanolamine (dihexadec-9enoyl, n-C16:1) => 2-Acyl-sn-glycero-3-phosphoethanolamine (n-C16:1) + H+ + Hexadecenoate (n-C16:1)  (periplasm)

112. Phospholipase A1 (phosphatidylethanolamine, n-C18:0) (periplasm), EC 3.1.1.32
   H2O + Phosphatidylethanolamine (dioctadecanoyl, n-C18:0) => 2-Acyl-sn-glycero-3-phosphoethanolamine (n-C18:0) + H+ + Octadecanoate (n-C18:0)  (periplasm)

113. Phospholipase A1 (phosphatidylethanolamine, n-C18:1) (periplasm)
   H2O + Phosphatidylethanolamine (dioctadec-11-enoyl, n-C18:1) => 2-Acyl-sn-glycero-3-phosphoethanolamine (n-C18:1) + H+ + Octadecenoate (n-C18:1)  (periplasm)

Subsystem: Glycerophospholipid metabolism